Coenzyme metabolism > phylloquinone biosynthesis > isochorismate synthase (ICS)
Aquilegia oxysepala, MapMan bin assignment (PLAZA 5.0)

Identifier: 7.14.2
Parent bin: Coenzyme metabolism > phylloquinone biosynthesis

Genes assigned to this bin (1):
- Aqoxy3G03280
